Citric Acid Cycle in Lactobacillus rossiae DSM 15814
Subsystem of EMBL GEMs Lactobacillus rossiae DSM 15814, a genome-scale metabolic model of Lactobacillus rossiae DSM 15814. It holds 3 reactions and 5 genes.
The model file names no subsystems; reactions are grouped by the subsystem or pathway that their identifiers have in BiGG, VMH, KEGG or MetaCyc, so a group may be only a fragment of its pathway.

reaction | equation | compartment | EC | gene rule | PMID
Oxoglutarate dehydrogenase (dihydrolipoamide S-succinyltransferase) | CoA + S Succinyldihydrolipoamide → Succinyl-CoA + Dihydrolipoamide | cytosol | 2.3.1.61 | - | -
Citrate lyase | Citrate → Acetate + Oxaloacetate | cytosol | 4.1.3.6 | (WP_017260632.1 and WP_017260633.1 and WP_017260634.1) or (WP_017260632.1 and WP_017260633.1 and WP_017260634.1 and WP_017262061.1) | -
Fumarase | Fumarate + H2O ⇌ L-Malate | cytosol | 4.2.1.2 | WP_017261255.1 | -

Genes: WP_017260632.1, WP_017260633.1, WP_017260634.1, WP_017262061.1, WP_017261255.1